# Phytohormone action > ethylene > biosynthesis > regulatory substrate adaptor of CUL3-BTB E3 ubiquitin ligase (ETO)

Organism: Olea europaea
Source: MapMan bin assignment (PLAZA 5.0)

Genes assigned to this bin (5):
- Oeu050710.1
- Oeu017150.1
- Oeu017149.1
- Oeu017148.1
- Oeu014744.1

Identifier: 11.5.1.3
Parent bin: Phytohormone action > ethylene > biosynthesis
